Organism: Salipaludibacillus neizhouensis. Proteins placed by automatic annotation (unreviewed entries).

Sub-pathway: 7,8-diaminononanoate from 8-amino-7-oxononanoate (SAM route)
Step 1 of 1: adenosylmethionine--8-amino-7-oxononanoate transaminase (EC 2.6.1.62). Genes: bioA (CR203_23900, A0A3A9K1U5)
  (8S)-8-amino-7-oxononanoate + S-adenosyl-L-methionine = S-adenosyl-4-methylsulfanyl-2-oxobutanoate + (7R,8S)-7,8-diammoniononanoate [RHEA:16861]

Sub-pathway: biotin from 7,8-diaminononanoate
Step 1 of 2: dethiobiotin synthase (EC 6.3.3.3). Genes: bioD (CR203_23890, A0A3A9K0V9)
  (7R,8S)-7,8-diammoniononanoate + CO2 + ATP = (4R,5S)-dethiobiotin + ADP + phosphate + 3 H(+) [RHEA:15805]
  (7R,8S)-8-amino-7-(carboxyamino)nonanoate + ATP = (4R,5S)-dethiobiotin + ADP + phosphate + H(+) [RHEA:63684]
Step 2 of 2: biotin synthase (EC 2.8.1.6). Genes: bioB (CR203_23885, A0A3A9JWL9)
  (4R,5S)-dethiobiotin + (sulfur carrier)-SH + 2 reduced [2Fe-2S]-[ferredoxin] + 2 S-adenosyl-L-methionine = (sulfur carrier)-H + biotin + 2 5'-deoxyadenosine + 2 L-methionine + 2 oxidized [2Fe-2S]-[ferredoxin] [RHEA:22060]

Not placed at a step:
Member: 8-amino-7-oxononanoate synthase (EC 2.3.1.47). Genes: bioF (CR203_23895, A0A3A9JX81)
  6-carboxyhexanoyl-[ACP] + L-alanine + H(+) = (8S)-8-amino-7-oxononanoate + holo-[ACP] + CO2 [RHEA:42288]

Pathway: biotin biosynthesis (cofactor biosynthesis) in Salipaludibacillus neizhouensis.
